Organism: Musa acuminata
Source: MapMan bin assignment (PLAZA 5.0)

Glucan, water dikinase (2):
Ma09_g15070, Ma03_g15660

Phosphoglucan, water dikinase (1):
Ma09_g07100

Dikinase regulator (2):
Ma04_g22540, Ma04_g32030

MapMan bin: Carbohydrate metabolism > starch metabolism > degradation > phosphorylation
Identifier: 3.2.3.1
Parent bin: Carbohydrate metabolism > starch metabolism > degradation
Child terms with annotated genes: Carbohydrate metabolism > starch metabolism > degradation > phosphorylation > glucan, water dikinase (GWD) (2); Carbohydrate metabolism > starch metabolism > degradation > phosphorylation > phosphoglucan, water dikinase (PWD) (1); Carbohydrate metabolism > starch metabolism > degradation > phosphorylation > dikinase regulator (ESV1) (2)
